EMBL GEMs Alloactinosynnema iranicum IBRC M 10403: Nucleotide Metabolism
Organism: Alloactinosynnema iranicum IBRC M 10403
3 reactions and 3 genes.
The model file names no subsystems; reactions are grouped by the subsystem or pathway that their identifiers have in BiGG, VMH, KEGG or MetaCyc, so a group may be only a fragment of its pathway.

1. Adenylate kinase (Inorganic triphosphate) (ADK2), EC 2.7.4.3
   AMP + Inorganic triphosphate <-> ADP + Diphosphate  (cytosol)
   Genes: WP_091454162.1

2. CTP synthase  NH3 (CTPS1), EC 6.3.4.2
   ATP + Ammonium + UTP -> ADP + CTP + 2 H+ + Phosphate  (cytosol)
   Genes: WP_091456265.1

3. 5-Methylcytosine aminohydrolase (MCSNAH), EC 3.5.4.1
   H+ + H2O + 5-Methylcytosine <-> Ammonium + Thymine  (cytosol)
   Genes: WP_091450032.1

Genes: WP_091454162.1, WP_091456265.1, WP_091450032.1